A KEGG organism pathway
Organism: Cyprinus carpio (common carp) (Eukaryotes > Animals > Fishes > Cypriniformes)
Projected from a reference pathway through KEGG orthologs, so not all of it need apply to this organism.

[Interactions and regulation (reference wiring, genes placed by orthology)]
* 109046603 [EGFR] group (109046603 [EGFR], 109050338 [EGFR], 109079006 [EGFR], 109095046 [EGFR]) activates grb2b group (grb2b, sh3yl1, grb2a, 109049415 [GRB2], 109049422 [GRB2], 109094968 [GRB2], 109096902 [GRB2]).
* sos1/109078065 [SOS]/109086779 [SOS] binds grb2b group.
* 109048105 [KRAS] group (109048105 [KRAS], 109050773 [KRAS], 109059246 [KRAS], zgc:55558) binds grb2b group.
* 109048105 [KRAS] group activates braf/109079739 [BRAF].
* braf/109079739 [BRAF] phosphorylates map2k1/109092233 [MAP2K1].
* map2k1/109092233 [MAP2K1] phosphorylates mapk1 group (mapk1, 109057220 [ERK], 109057388 [ERK], 109079273 [ERK], 109084529 [ERK]).
* mapk1 group inhibits 109047908 [ETV6_7] group (109047908 [ETV6_7], 109089276 [ETV6_7], 109089287 [ETV6_7], 122139457 [ETV6_7]).

[Genes]
* 109048397: piwi-like protein 2 [K02156]
* 109089199: piwi-like protein 1 [K02156]
* 109094635: piwi-like protein 1 [K02156]
* 109062452: LOW QUALITY PROTEIN: neurogenic locus notch homolog protein 1-like [K02599]
* sos1 (109051735): LOW QUALITY PROTEIN: son of sevenless homolog 1 [K03099]
* 109078065: son of sevenless [K03099]
* 109086779: son of sevenless [K03099]
* 109047908: transcription factor ETV6-like isoform X1 [K03211]
* 109089276: spermatogenesis-associated serine-rich protein 2-like [K03211]
* 109089287: transcription factor ETV6-like isoform X3 [K03211]
* 122139457: transcription factor ETV6-like isoform X1 [K03211]
* 109046603: epidermal growth factor receptor-like [K04361; EC 2.7.10.1]
* 109050338: LOW QUALITY PROTEIN: epidermal growth factor receptor-like [K04361; EC 2.7.10.1]
* 109079006: LOW QUALITY PROTEIN: epidermal growth factor receptor-like [K04361; EC 2.7.10.1]
* 109095046: LOW QUALITY PROTEIN: epidermal growth factor receptor-like [K04361; EC 2.7.10.1]
* 109049415: growth factor receptor-bound protein 2-like [K04364]
* 109049422: growth factor receptor-bound protein 2-like [K04364]
* grb2b (109088127): growth factor receptor-bound protein 2-like [K04364]
* 109094968: growth factor receptor-bound protein 2-like [K04364]
* 109096902: growth factor receptor-bound protein 2 [K04364]
* sh3yl1 (109106994): uncharacterized protein sh3yl1 [K04364]
* grb2a (122144283): growth factor receptor-bound protein 2a [K04364]
* braf (109066802): serine/threonine-protein kinase B-raf isoform X1 [K04365; EC 2.7.11.1]
* 109079739: LOW QUALITY PROTEIN: serine/threonine-protein kinase B-raf-like [K04365; EC 2.7.11.1]
* 109092233: dual specificity mitogen-activated protein kinase kinase 1 [K04368; EC 2.7.12.2]
* map2k1 (109092234): dual specificity mitogen-activated protein kinase kinase 1 [K04368; EC 2.7.12.2]
* 109057220: mitogen-activated protein kinase 1-like isoform X1 [K04371; EC 2.7.11.24]
* 109057388: mitogen-activated protein kinase 3-like [K04371; EC 2.7.11.24]
* 109079273: mitogen-activated protein kinase 1-like [K04371; EC 2.7.11.24]
* mapk1 (109082573): mitogen-activated protein kinase 1 [K04371; EC 2.7.11.24]
* 109084529: mitogen-activated protein kinase 1-like [K04371; EC 2.7.11.24]
* 109048105: GTPase HRas-like [K07827]
* 109050773: GTPase KRas-like [K07827]
* 109059246: GTPase KRas isoform X2 [K07827]
* zgc:55558 (109069553): GTPase HRas-like isoform X1 [K07827]
* 109094995: Notch 2 [K20994]
* notch2 (109101757): Notch 2 [K20994]
* notch3 (109093256): Notch 3 [K20995]
* 122133948: Notch 3 [K20995]

The pathway described above: Dorso-ventral axis formation - Cyprinus carpio (common carp)
KEGG pathway ccar04320
Class: Organismal Systems > Development and regeneration
